Creatine biosynthesis in Periophthalmus magnuspinnatus

Class: Amine and polyamine biosynthesis. Proteins placed by automatic annotation (unreviewed entries).

Sub-pathway: creatine from L-arginine and glycine
Step 1 of 2: glycine amidinotransferase (EC 2.1.4.1). Genes: ENSPMGG00000010140.1 (A0A3B4A713)
  L-arginine + glycine = guanidinoacetate + L-ornithine [RHEA:13201]
Step 2 of 2: guanidinoacetate N-methyltransferase (EC 2.1.1.2). Genes: ENSPMGG00000020520.1 (A0A3B4B6W5)
  guanidinoacetate + S-adenosyl-L-methionine = creatine + S-adenosyl-L-homocysteine + H(+) [RHEA:10656]
